Trehalose biosynthesis in Rhizorhabdus dicambivorans

Class: Glycan biosynthesis. Proteins placed by automatic annotation (unreviewed entries).

Member: trehalose-phosphatase (EC 3.1.3.12). Genes: otsB (COO09_21645, A0A2A4FPU6)
  alpha,alpha-trehalose 6-phosphate + H2O = alpha,alpha-trehalose + phosphate [RHEA:23420]
